MapMan bin: RNA processing > pre-RNA splicing > U2-type-intron-specific major spliceosome > U1/U2/U4/U5-associated Sm accessory ribonucleoprotein complex
Species: Solanum lycopersicum
Database: MapMan bin assignment (MapMan store resource 539)
Identifier: 16.1.1.6
Parent bin: RNA processing > pre-RNA splicing > U2-type-intron-specific major spliceosome
Child terms with annotated genes: RNA processing > pre-RNA splicing > U2-type-intron-specific major spliceosome > U1/U2/U4/U5-associated Sm accessory ribonucleoprotein complex > component Sm-B (2); RNA processing > pre-RNA splicing > U2-type-intron-specific major spliceosome > U1/U2/U4/U5-associated Sm accessory ribonucleoprotein complex > component Sm-D1 (2); RNA processing > pre-RNA splicing > U2-type-intron-specific major spliceosome > U1/U2/U4/U5-associated Sm accessory ribonucleoprotein complex > component Sm-D2 (1); RNA processing > pre-RNA splicing > U2-type-intron-specific major spliceosome > U1/U2/U4/U5-associated Sm accessory ribonucleoprotein complex > component Sm-D3 (3); RNA processing > pre-RNA splicing > U2-type-intron-specific major spliceosome > U1/U2/U4/U5-associated Sm accessory ribonucleoprotein complex > component Sm-E (2); RNA processing > pre-RNA splicing > U2-type-intron-specific major spliceosome > U1/U2/U4/U5-associated Sm accessory ribonucleoprotein complex > component Sm-G (3)

RNA processing > pre-RNA splicing > U2-type-intron-specific major spliceosome > U1/U2/U4/U5-associated Sm accessory ribonucleoprotein complex > component Sm-B (2):
Solyc01g094540, Solyc05g049950

RNA processing > pre-RNA splicing > U2-type-intron-specific major spliceosome > U1/U2/U4/U5-associated Sm accessory ribonucleoprotein complex > component Sm-D1 (2):
Solyc06g084310, Solyc09g064660

RNA processing > pre-RNA splicing > U2-type-intron-specific major spliceosome > U1/U2/U4/U5-associated Sm accessory ribonucleoprotein complex > component Sm-D2 (1):
- LOC101246377 (uncharacterized LOC101246377)

RNA processing > pre-RNA splicing > U2-type-intron-specific major spliceosome > U1/U2/U4/U5-associated Sm accessory ribonucleoprotein complex > component Sm-D3 (3):
LOC101247792, LOC101256541, LOC101250657

RNA processing > pre-RNA splicing > U2-type-intron-specific major spliceosome > U1/U2/U4/U5-associated Sm accessory ribonucleoprotein complex > component Sm-E (2):
- LOC101247333 (uncharacterized LOC101247333)
- LOC101258239 (uncharacterized LOC101258239)

RNA processing > pre-RNA splicing > U2-type-intron-specific major spliceosome > U1/U2/U4/U5-associated Sm accessory ribonucleoprotein complex > component Sm-G (3):
- LOC101264989 (probable small nuclear ribonucleoprotein G)
- Solyc05g055260
- LOC104644453 (putative pentatricopeptide repeat-containing protein At5g37570)
